Organism: Saccharomyces cerevisiae

Inferred computationally, by protein orthology, from the curated human pathway; names of forms and residue numbers follow that pathway's proteins.

Steps:

(1) SUMOylation of NOP58 with SUMO1
2 SUMO1:C93-UBE2I + NOP58(1-529) => 2 UBC9 + monoSUMO1-K467,K497-NOP58
Compartment: nucleoplasm
Enzyme or catalyst: SUMO1:C93-UBE2I, SUMO transferase activity (active unit: UBC9)
Where:
  SUMO1:C93-UBE2I = complex of UBE2I-G97-SUMO1 (SMT3), SUMO1-C93-UBE2I (UBC9)
  UBE2I-G97-SUMO1 (SMT3): with S-(glycyl)-L-cysteine (Cys-Gly) at 97
  SUMO1-C93-UBE2I (UBC9): with S-(glycyl)-L-cysteine (Cys-Gly) at 93
  monoSUMO1-K467,K497-NOP58: with sumoylated lysine at 467, sumoylated lysine at 497
References, PMID: 19596686, 25114211, 21647297, 12196509, 20797632
Follows, from another pathway: Transfer of SUMO1 from E1 to UBE2I (UBC9)

Participating genes (3): NOP58, SMT3, UBC9

Name of the pathway: SUMOylation of RNA binding proteins
Reactome R-SCE-4570464

Parent pathway: SUMO E3 ligases SUMOylate target proteins

References, PMID: 23979992, 15161980